Fatty acid biosynthesis - Microbulbifer sp. THAF38
KEGG pathway mict00061
Organism: Microbulbifer sp. THAF38 (Prokaryotes > Bacteria > other Gammaproteobacteria > Microbulbifer)
Derived from the reference map by orthology, which does not show that the pathway is active here.
Class: Metabolism > Lipid metabolism

Fatty acid biosynthesis, elongation (module M00083, complete in this genome)
1. Acetyl-[acyl-carrier protein] + Malonyl-[acyl-carrier protein] => Acetoacetyl-[acp]. Acetyl-[acyl-carrier protein] + Malonyl-[acyl-carrier protein] <=> Acetoacetyl-[acp] + CO2 + Acyl-carrier protein (R04355, EC 2.3.1.179, 2.3.1.41). Catalysed by 3-oxoacyl-[acyl-carrier-protein] synthase I: fabB (FIU95_02575); 3-oxoacyl-[acyl-carrier-protein] synthase II: fabF1 (FIU95_09045).
2. Acetoacetyl-[acp] <=> (3R)-3-Hydroxybutanoyl-[acyl-carrier protein]. (3R)-3-Hydroxybutanoyl-[acyl-carrier protein] + NADP+ <=> Acetoacetyl-[acp] + NADPH + H+ (R04533, EC 1.1.1.100). Catalysed by 3-oxoacyl-[acyl-carrier protein] reductase: fabG2 (FIU95_05475), fabG3 (FIU95_09035).
3. (3R)-3-Hydroxybutanoyl-[acyl-carrier protein] <=> But-2-enoyl-[acyl-carrier protein]. (3R)-3-Hydroxybutanoyl-[acyl-carrier protein] <=> But-2-enoyl-[acyl-carrier protein] + H2O (R04428, EC 4.2.1.59). Catalysed by 3-hydroxyacyl-[acyl-carrier protein] dehydratase / trans-2-decenoyl-[acyl-carrier protein] isomerase: fabA (FIU95_02580); 3-hydroxyacyl-[acyl-carrier-protein] dehydratase: fabZ (FIU95_06375).
4. But-2-enoyl-[acyl-carrier protein] <=> Butyryl-[acp]. Butyryl-[acp] + NAD+ <=> But-2-enoyl-[acyl-carrier protein] + NADH + H+ (R04429, EC 1.3.1.9). Catalysed by enoyl-[acyl-carrier protein] reductase / trans-2-enoyl-CoA reductase (NAD+): FIU95_03885.
5. Butyryl-[acp] + Malonyl-[acyl-carrier protein] => 3-Oxohexanoyl-[acp]. Butyryl-[acp] + Malonyl-[acyl-carrier protein] <=> 3-Oxohexanoyl-[acp] + CO2 + Acyl-carrier protein (R04952, EC 2.3.1.179, 2.3.1.41). Catalysed by 3-oxoacyl-[acyl-carrier-protein] synthase I: fabB; 3-oxoacyl-[acyl-carrier-protein] synthase II: fabF1.
6. 3-Oxohexanoyl-[acp] <=> (3R)-3-Hydroxyhexanoyl-[acyl-carrier protein]. (3R)-3-Hydroxyhexanoyl-[acyl-carrier protein] + NADP+ <=> 3-Oxohexanoyl-[acp] + NADPH + H+ (R04953, EC 1.1.1.100). Catalysed by 3-oxoacyl-[acyl-carrier protein] reductase: fabG2, fabG3.
7. (3R)-3-Hydroxyhexanoyl-[acyl-carrier protein] <=> trans-Hex-2-enoyl-[acp]. (3R)-3-Hydroxyhexanoyl-[acyl-carrier protein] <=> trans-Hex-2-enoyl-[acp] + H2O (R04954, EC 4.2.1.59). Catalysed by 3-hydroxyacyl-[acyl-carrier protein] dehydratase / trans-2-decenoyl-[acyl-carrier protein] isomerase: fabA; 3-hydroxyacyl-[acyl-carrier-protein] dehydratase: fabZ.
8. trans-Hex-2-enoyl-[acp] <=> Hexanoyl-[acp]. Hexanoyl-[acp] + NAD+ <=> trans-Hex-2-enoyl-[acp] + NADH + H+ (R04955, EC 1.3.1.9). Catalysed by enoyl-[acyl-carrier protein] reductase / trans-2-enoyl-CoA reductase (NAD+): FIU95_03885.
9. Hexanoyl-[acp] + Malonyl-[acyl-carrier protein] => 3-Oxooctanoyl-[acp]. Hexanoyl-[acp] + Malonyl-[acyl-carrier protein] <=> 3-Oxooctanoyl-[acp] + CO2 + Acyl-carrier protein (R04957, EC 2.3.1.179, 2.3.1.41). Catalysed by 3-oxoacyl-[acyl-carrier-protein] synthase I: fabB; 3-oxoacyl-[acyl-carrier-protein] synthase II: fabF1.
10. 3-Oxooctanoyl-[acp] <=> (3R)-3-Hydroxyoctanoyl-[acyl-carrier protein]. (3R)-3-Hydroxyoctanoyl-[acyl-carrier protein] + NADP+ <=> 3-Oxooctanoyl-[acp] + NADPH + H+ (R04536, EC 1.1.1.100). Catalysed by 3-oxoacyl-[acyl-carrier protein] reductase: fabG2, fabG3.
11. (3R)-3-Hydroxyoctanoyl-[acyl-carrier protein] <=> trans-Oct-2-enoyl-[acp]. (3R)-3-Hydroxyoctanoyl-[acyl-carrier protein] <=> trans-Oct-2-enoyl-[acp] + H2O (R04537, EC 4.2.1.59). Catalysed by 3-hydroxyacyl-[acyl-carrier protein] dehydratase / trans-2-decenoyl-[acyl-carrier protein] isomerase: fabA; 3-hydroxyacyl-[acyl-carrier-protein] dehydratase: fabZ.
12. trans-Oct-2-enoyl-[acp] <=> Octanoyl-[acp]. Octanoyl-[acp] + NAD+ <=> trans-Oct-2-enoyl-[acp] + NADH + H+ (R04958, EC 1.3.1.9). Catalysed by enoyl-[acyl-carrier protein] reductase / trans-2-enoyl-CoA reductase (NAD+): FIU95_03885.
13. Octanoyl-[acp] + Malonyl-[acyl-carrier protein] => 3-Oxodecanoyl-[acp]. Octanoyl-[acp] + Malonyl-[acyl-carrier protein] <=> 3-Oxodecanoyl-[acp] + CO2 + Acyl-carrier protein (R04960, EC 2.3.1.179, 2.3.1.41). Catalysed by 3-oxoacyl-[acyl-carrier-protein] synthase I: fabB; 3-oxoacyl-[acyl-carrier-protein] synthase II: fabF1.
14. 3-Oxodecanoyl-[acp] <=> (3R)-3-Hydroxydecanoyl-[acyl-carrier protein]. (3R)-3-Hydroxydecanoyl-[acyl-carrier protein] + NADP+ <=> 3-Oxodecanoyl-[acp] + NADPH (R04534, EC 1.1.1.100). Catalysed by 3-oxoacyl-[acyl-carrier protein] reductase: fabG2, fabG3.
15. (3R)-3-Hydroxydecanoyl-[acyl-carrier protein] <=> trans-Dec-2-enoyl-[acp]. (3R)-3-Hydroxydecanoyl-[acyl-carrier protein] <=> trans-Dec-2-enoyl-[acp] + H2O (R04535, EC 4.2.1.59). Catalysed by 3-hydroxyacyl-[acyl-carrier protein] dehydratase / trans-2-decenoyl-[acyl-carrier protein] isomerase: fabA; 3-hydroxyacyl-[acyl-carrier-protein] dehydratase: fabZ.
16. trans-Dec-2-enoyl-[acp] <=> Decanoyl-[acp]. Decanoyl-[acp] + NAD+ <=> trans-Dec-2-enoyl-[acp] + NADH + H+ (R04961, EC 1.3.1.9). Catalysed by enoyl-[acyl-carrier protein] reductase / trans-2-enoyl-CoA reductase (NAD+): FIU95_03885.
17. Decanoyl-[acp] + Malonyl-[acyl-carrier protein] => 3-Oxododecanoyl-[acp]. Decanoyl-[acp] + Malonyl-[acyl-carrier protein] <=> 3-Oxododecanoyl-[acp] + CO2 + Acyl-carrier protein (R04963, EC 2.3.1.179, 2.3.1.41). Catalysed by 3-oxoacyl-[acyl-carrier-protein] synthase I: fabB; 3-oxoacyl-[acyl-carrier-protein] synthase II: fabF1.
18. 3-Oxododecanoyl-[acp] <=> (3R)-3-Hydroxydodecanoyl-[acyl-carrier protein]. (3R)-3-Hydroxydodecanoyl-[acyl-carrier protein] + NADP+ <=> 3-Oxododecanoyl-[acp] + NADPH + H+ (R04964, EC 1.1.1.100). Catalysed by 3-oxoacyl-[acyl-carrier protein] reductase: fabG2, fabG3.
19. (3R)-3-Hydroxydodecanoyl-[acyl-carrier protein] <=> trans-Dodec-2-enoyl-[acp]. (3R)-3-Hydroxydodecanoyl-[acyl-carrier protein] <=> trans-Dodec-2-enoyl-[acp] + H2O (R04965, EC 4.2.1.59). Catalysed by 3-hydroxyacyl-[acyl-carrier protein] dehydratase / trans-2-decenoyl-[acyl-carrier protein] isomerase: fabA; 3-hydroxyacyl-[acyl-carrier-protein] dehydratase: fabZ.
20. trans-Dodec-2-enoyl-[acp] <=> Dodecanoyl-[acyl-carrier protein]. Dodecanoyl-[acyl-carrier protein] + NAD+ <=> trans-Dodec-2-enoyl-[acp] + NADH + H+ (R04724, EC 1.3.1.9). Catalysed by enoyl-[acyl-carrier protein] reductase / trans-2-enoyl-CoA reductase (NAD+): FIU95_03885.
21. Dodecanoyl-[acyl-carrier protein] + Malonyl-[acyl-carrier protein] => 3-Oxotetradecanoyl-[acp]. Dodecanoyl-[acyl-carrier protein] + Malonyl-[acyl-carrier protein] <=> 3-Oxotetradecanoyl-[acp] + CO2 + Acyl-carrier protein (R04726, EC 2.3.1.179, 2.3.1.41). Catalysed by 3-oxoacyl-[acyl-carrier-protein] synthase I: fabB; 3-oxoacyl-[acyl-carrier-protein] synthase II: fabF1.
22. 3-Oxotetradecanoyl-[acp] <=> (3R)-3-Hydroxytetradecanoyl-[acyl-carrier protein]. (3R)-3-Hydroxytetradecanoyl-[acyl-carrier protein] + NADP+ <=> 3-Oxotetradecanoyl-[acp] + NADPH + H+ (R04566, EC 1.1.1.100). Catalysed by 3-oxoacyl-[acyl-carrier protein] reductase: fabG2, fabG3.
23. (3R)-3-Hydroxytetradecanoyl-[acyl-carrier protein] <=> trans-Tetradec-2-enoyl-[acp]. (3R)-3-Hydroxytetradecanoyl-[acyl-carrier protein] <=> trans-Tetradec-2-enoyl-[acp] + H2O (R04568, EC 4.2.1.59). Catalysed by 3-hydroxyacyl-[acyl-carrier protein] dehydratase / trans-2-decenoyl-[acyl-carrier protein] isomerase: fabA; 3-hydroxyacyl-[acyl-carrier-protein] dehydratase: fabZ.
24. trans-Tetradec-2-enoyl-[acp] <=> Tetradecanoyl-[acp]. Tetradecanoyl-[acp] + NAD+ <=> trans-Tetradec-2-enoyl-[acp] + NADH + H+ (R04966, EC 1.3.1.9). Catalysed by enoyl-[acyl-carrier protein] reductase / trans-2-enoyl-CoA reductase (NAD+): FIU95_03885.
25. Tetradecanoyl-[acp] + Malonyl-[acyl-carrier protein] => 3-Oxohexadecanoyl-[acp]. Tetradecanoyl-[acp] + Malonyl-[acyl-carrier protein] <=> 3-Oxohexadecanoyl-[acp] + CO2 + Acyl-carrier protein (R04968, EC 2.3.1.179, 2.3.1.41). Catalysed by 3-oxoacyl-[acyl-carrier-protein] synthase I: fabB; 3-oxoacyl-[acyl-carrier-protein] synthase II: fabF1.
26. 3-Oxohexadecanoyl-[acp] <=> (3R)-3-Hydroxypalmitoyl-[acyl-carrier protein]. (3R)-3-Hydroxypalmitoyl-[acyl-carrier protein] + NADP+ <=> 3-Oxohexadecanoyl-[acp] + NADPH + H+ (R04543, EC 1.1.1.100). Catalysed by 3-oxoacyl-[acyl-carrier protein] reductase: fabG2, fabG3.
27. (3R)-3-Hydroxypalmitoyl-[acyl-carrier protein] <=> trans-Hexadec-2-enoyl-[acp]. (3R)-3-Hydroxypalmitoyl-[acyl-carrier protein] <=> trans-Hexadec-2-enoyl-[acp] + H2O (R04544, EC 4.2.1.59). Catalysed by 3-hydroxyacyl-[acyl-carrier protein] dehydratase / trans-2-decenoyl-[acyl-carrier protein] isomerase: fabA; 3-hydroxyacyl-[acyl-carrier-protein] dehydratase: fabZ.
28. trans-Hexadec-2-enoyl-[acp] <=> Hexadecanoyl-[acp]. Hexadecanoyl-[acp] + NAD+ <=> trans-Hexadec-2-enoyl-[acp] + NADH + H+ (R04969, EC 1.3.1.9). Catalysed by enoyl-[acyl-carrier protein] reductase / trans-2-enoyl-CoA reductase (NAD+): FIU95_03885.

Fatty acid biosynthesis, initiation (module M00082, complete in this genome)
1. Acetyl-CoA <=> Malonyl-CoA. ATP + Acetyl-CoA + HCO3- <=> ADP + Orthophosphate + Malonyl-CoA (R00742, EC 6.4.1.2). Catalysed by acetyl-CoA carboxylase, biotin carboxylase subunit: accC (FIU95_02095); acetyl-CoA carboxylase carboxyl transferase subunit alpha: accA3 (FIU95_14935); acetyl-CoA carboxylase carboxyl transferase subunit beta: accD (FIU95_14570); acetyl-CoA carboxylase biotin carboxyl carrier protein: accB (FIU95_02100).
2. Malonyl-CoA => Malonyl-[acyl-carrier protein]. Malonyl-CoA + Acyl-carrier protein <=> CoA + Malonyl-[acyl-carrier protein] (R01626, EC 2.3.1.39). Catalysed by [acyl-carrier-protein] S-malonyltransferase: fabD (FIU95_09030).
3. From the substrate of step 1: Acetyl-CoA => Acetyl-[acyl-carrier protein]. Reaction R01624. No gene is listed for this step.
4. Acetyl-[acyl-carrier protein] + Malonyl-[acyl-carrier protein] => Acetoacetyl-[acp]. Reaction R04355 (fabB, fabF1), as in step 1 of module M00083.
- Alternative to steps 3-4: Acetyl-CoA + Malonyl-[acyl-carrier protein] => Acetoacetyl-[acp]. Acetyl-CoA + Malonyl-[acyl-carrier protein] <=> Acetoacetyl-[acp] + CoA + CO2 (R10707, EC 2.3.1.180). Catalysed by acetoacetyl-[acyl-carrier protein] synthase: fabF2 (FIU95_13060).

Further reactions
- Hexadecanoic acid => Palmitoyl-CoA. ATP + Hexadecanoic acid + CoA <=> AMP + Palmitoyl-CoA + Diphosphate (R01280, EC 6.2.1.3). Catalysed by long-chain-fatty-acid---CoA ligase: fadK (FIU95_07560), lcfB2 (FIU95_08760), lcfB3 (FIU95_12015), fadD (FIU95_13200), FIU95_16450, menE (FIU95_18575).
- Acyl-[acyl-carrier protein] + Malonyl-[acyl-carrier protein] => 3-Oxoacyl-[acyl-carrier protein]. Acyl-[acyl-carrier protein] + Malonyl-[acyl-carrier protein] <=> 3-Oxoacyl-[acyl-carrier protein] + CO2 + Acyl-carrier protein (R02768, EC 2.3.1.179, 2.3.1.41). Catalysed by 3-oxoacyl-[acyl-carrier-protein] synthase I: fabB; 3-oxoacyl-[acyl-carrier-protein] synthase II: fabF1.
- 3-Oxoacyl-[acyl-carrier protein] <=> (3R)-3-Hydroxyacyl-[acyl-carrier protein]. (3R)-3-Hydroxyacyl-[acyl-carrier protein] + NADP+ <=> 3-Oxoacyl-[acyl-carrier protein] + NADPH + H+ (R02767, EC 1.1.1.100). Catalysed by 3-oxoacyl-[acyl-carrier protein] reductase: fabG2, fabG3.
- (3R)-3-Hydroxyacyl-[acyl-carrier protein] <=> trans-2,3-Dehydroacyl-[acyl-carrier protein]. (3R)-3-Hydroxyacyl-[acyl-carrier protein] <=> trans-2,3-Dehydroacyl-[acyl-carrier protein] + H2O (R10208, EC 4.2.1.59). Catalysed by 3-hydroxyacyl-[acyl-carrier protein] dehydratase / trans-2-decenoyl-[acyl-carrier protein] isomerase: fabA; 3-hydroxyacyl-[acyl-carrier-protein] dehydratase: fabZ.
- trans-2,3-Dehydroacyl-[acyl-carrier protein] <=> Acyl-[acyl-carrier protein]. Acyl-[acyl-carrier protein] + NAD+ <=> trans-2,3-Dehydroacyl-[acyl-carrier protein] + NADH + H+ (R01403, EC 1.3.1.9). Catalysed by enoyl-[acyl-carrier protein] reductase / trans-2-enoyl-CoA reductase (NAD+): FIU95_03885.
- Hexadecanoyl-[acp] + Malonyl-[acyl-carrier protein] => 3-Oxostearoyl-[acp]. Hexadecanoyl-[acp] + Malonyl-[acyl-carrier protein] <=> 3-Oxostearoyl-[acp] + Acyl-carrier protein + CO2 (R07762, EC 2.3.1.179, 2.3.1.41). Catalysed by 3-oxoacyl-[acyl-carrier-protein] synthase I: fabB; 3-oxoacyl-[acyl-carrier-protein] synthase II: fabF1.
- 3-Oxostearoyl-[acp] <=> (3R)-3-Hydroxyoctadecanoyl-[acyl-carrier protein]. 3-Oxostearoyl-[acp] + NADPH + H+ <=> (3R)-3-Hydroxyoctadecanoyl-[acyl-carrier protein] + NADP+ (R07763, EC 1.1.1.100). Catalysed by 3-oxoacyl-[acyl-carrier protein] reductase: fabG2, fabG3.
- (3R)-3-Hydroxyoctadecanoyl-[acyl-carrier protein] <=> (2E)-Octadecenoyl-[acp]. (3R)-3-Hydroxyoctadecanoyl-[acyl-carrier protein] <=> (2E)-Octadecenoyl-[acp] + H2O (R07764, EC 2.3.1.-, 4.2.1.-). Catalysed by 3-hydroxyacyl-[acyl-carrier-protein] dehydratase: fabZ.
- trans-Dec-2-enoyl-[acp] <=> cis-Dec-3-enoyl-[acp] (R07639, EC 5.3.3.14). Catalysed by 3-hydroxyacyl-[acyl-carrier protein] dehydratase / trans-2-decenoyl-[acyl-carrier protein] isomerase: fabA.
- Long-chain fatty acid => Long-chain acyl-CoA. ATP + Long-chain fatty acid + CoA <=> AMP + Diphosphate + Long-chain acyl-CoA (R00390, EC 6.2.1.3). Catalysed by long-chain-fatty-acid---CoA ligase: fadK, lcfB2, lcfB3, fadD, FIU95_16450, menE.

Other genes on the map
- acpP (FIU95_09040): Acyl carrier protein [K02078]

Modules complete in this genome
- beta-Oxidation, acyl-CoA synthesis (M00086)
- Fatty acid biosynthesis, initiation (M00082)
- Fatty acid biosynthesis, elongation (M00083)
